EMBL GEMs Gimesia maris DSM 8797: Glycine, serine, alanine, and threonine metabolism
Organism: Gimesia maris DSM 8797
4 reactions and 3 genes.
The model file names no subsystems; reactions are grouped by the subsystem or pathway that their identifiers have in BiGG, VMH, KEGG or MetaCyc, so a group may be only a fragment of its pathway.

- L-2-Amino-3-oxobutanoate + CoA -> Acetyl-CoA + Glycine in the cytosol. Glycine C acetyltransferase  irreversible (EC 2.3.1.37), encoded by GmarT_RS23890 [WP_002649306_1].
- L-Homoserine + NAD+ <-> L-Aspartate 4-semialdehyde + H+ + NADH in the cytosol. HSDx (EC 1.1.1.3), encoded by GmarT_RS01925 [WP_002647332_1].
- L-Allo-threonine -> Acetaldehyde + Glycine in the cytosol. L-allo-Threonine Aldolase (EC 4.1.2.5), encoded by ltaE [WP_002648664_1].
- L-Threonine -> Acetaldehyde + Glycine in the cytosol. Threonine aldolase (EC 4.1.2.5), encoded by ltaE [WP_002648664_1].

Genes: GmarT_RS23890, GmarT_RS01925, ltaE